Protein homeostasis > protein quality control > plastidial Hsp70 chaperone system > nucleotide exchange factor (CGE)
Carica papaya, MapMan bin assignment (PLAZA 5.0)

Identifier: 19.1.4.3
Parent bin: Protein homeostasis > protein quality control > plastidial Hsp70 chaperone system

Genes assigned to this bin (2):
- Cpa.g.sc49.121
- Cpa.g.sc73.20
